One subsystem of phaeogem Pylaiella littoralis, a genome-scale metabolic model of Pylaiella littoralis: 14 reactions and 21 genes.

1. RXN-21773
   a short-chain 2-methyl-branched fatty acid + CoA + ATP → a short-chain 2-methyl fatty acyl-CoA + diphosphate + AMP  (cytosol)
   Genes: P_littoralis_Contig407_21_4

2. RXN-21774
   an oxidized electron-transfer flavoprotein + a short-chain 2-methyl fatty acyl-CoA + H+ → a reduced electron-transfer flavoprotein + a short-chain (2E)-2-methyl-2-enoyl-CoA  (cytosol)
   Genes: P_littoralis_Contig526_59_1

3. enoyl-CoA hydratase
   a short-chain (2E)-2-methyl-2-enoyl-CoA + H2O → a short-chain (3S)-3-hydroxy-2-methylacyl-CoA  (cytosol)
   Genes: (P_littoralis_Contig308_5_4) or (P_littoralis_Contig32_173_1) or (P_littoralis_Contig94_32_2) or (P_littoralis_Contig205_56_2) or (P_littoralis_Contig71_86_3) or (P_littoralis_Contig209_10_1) or (P_littoralis_Contig29_184_2) or (P_littoralis_Contig1406_4_1) or (P_littoralis_Contig289_44_2)

4. RXN-21782
   a short-chain (3S)-3-hydroxy-2-methylacyl-CoA + NAD+ → a short-chain 2-methyl-3-oxoacyl-CoA + NADH + H+  (cytosol)
   Genes: P_littoralis_Contig5_172_3

5. acetyl-CoA C-acyltransferase
   a short-chain 2-methyl-3-oxoacyl-CoA + CoA → a short-chain 2-methyl fatty acyl-CoA + propanoyl-CoA  (cytosol)
   Genes: (P_littoralis_Contig209_10_1) or (P_littoralis_Contig308_5_4) or (P_littoralis_Contig71_67_1) or (P_littoralis_Contig153_4_4)

6. RXN-21777
   a medium-chain 2-methyl-branched fatty acid + CoA + ATP → a medium-chain 2-methyl fatty acyl-CoA + AMP + diphosphate  (cytosol)
   Genes: P_littoralis_Contig407_21_4

7. RXN-21775
   a medium-chain 2-methyl fatty acyl-CoA + H+ + an oxidized electron-transfer flavoprotein → a medium-chain (2E)-2-methyl-2-enoyl-CoA + a reduced electron-transfer flavoprotein  (cytosol)
   Genes: (P_littoralis_Contig260_20_1) or (P_littoralis_Contig134_36_1)

8. enoyl-CoA hydratase
   H2O + a medium-chain (2E)-2-methyl-2-enoyl-CoA → a medium-chain (3S)-3-hydroxy-2-methylacyl-CoA  (cytosol)
   Genes: (P_littoralis_Contig1406_4_1) or (P_littoralis_Contig308_5_4) or (P_littoralis_Contig29_184_2) or (P_littoralis_Contig209_10_1) or (P_littoralis_Contig71_86_3) or (P_littoralis_Contig94_32_2) or (P_littoralis_Contig32_173_1) or (P_littoralis_Contig205_56_2) or (P_littoralis_Contig289_44_2)

9. 3-hydroxyacyl-CoA dehydrogenase
   a medium-chain (3S)-3-hydroxy-2-methylacyl-CoA + NAD+ → a medium-chain 2-methyl-3-oxoacyl-CoA + NADH + H+  (cytosol)
   Genes: (P_littoralis_Contig133_62_2) or (P_littoralis_Contig209_10_1) or (P_littoralis_Contig5_172_3) or (P_littoralis_Contig308_5_4) or (P_littoralis_Contig1406_4_1) or (P_littoralis_Contig702_24_3) or (P_littoralis_Contig32_173_1) or (P_littoralis_Contig20_203_1) or (P_littoralis_Contig1406_4_1 and P_littoralis_Contig133_62_2) or (P_littoralis_Contig289_44_2) or (P_littoralis_Contig133_61_1) or (P_littoralis_Contig2_61_1)

10. acetyl-CoA C-acyltransferase
   a medium-chain 2-methyl-3-oxoacyl-CoA + CoA → a medium-chain 2-methyl fatty acyl-CoA + propanoyl-CoA  (cytosol)
   Genes: (P_littoralis_Contig71_67_1) or (P_littoralis_Contig209_10_1) or (P_littoralis_Contig308_5_4) or (P_littoralis_Contig153_4_4)

11. long-chain-acyl-CoA dehydrogenase
   a long-chain 2-methyl fatty acyl-CoA + H+ + an oxidized electron-transfer flavoprotein → a reduced electron-transfer flavoprotein + a long-chain (2E)-2-methyl-2-enoyl-CoA  (cytosol)
   Genes: P_littoralis_Contig260_20_1

12. enoyl-CoA hydratase
   a long-chain (2E)-2-methyl-2-enoyl-CoA + H2O → a long-chain (3S)-3-hydroxy-2-methylacyl-CoA  (cytosol)
   Genes: (P_littoralis_Contig29_184_2) or (P_littoralis_Contig308_5_4) or (P_littoralis_Contig94_32_2) or (P_littoralis_Contig209_10_1) or (P_littoralis_Contig71_86_3) or (P_littoralis_Contig32_173_1) or (P_littoralis_Contig205_56_2) or (P_littoralis_Contig289_44_2) or (P_littoralis_Contig1406_4_1)

13. 3-hydroxyacyl-CoA dehydrogenase
   a long-chain (3S)-3-hydroxy-2-methylacyl-CoA + NAD+ → a long-chain 2-methyl-3-oxoacyl-CoA + NADH + H+  (cytosol)
   Genes: (P_littoralis_Contig133_62_2) or (P_littoralis_Contig209_10_1) or (P_littoralis_Contig5_172_3) or (P_littoralis_Contig308_5_4) or (P_littoralis_Contig1406_4_1) or (P_littoralis_Contig1406_4_1 and P_littoralis_Contig133_62_2) or (P_littoralis_Contig32_173_1) or (P_littoralis_Contig289_44_2) or (P_littoralis_Contig702_24_3) or (P_littoralis_Contig20_203_1) or (P_littoralis_Contig133_61_1) or (P_littoralis_Contig2_61_1)

14. acetyl-CoA C-acyltransferase
   a long-chain 2-methyl-3-oxoacyl-CoA + CoA → a long-chain 2-methyl fatty acyl-CoA + propanoyl-CoA  (cytosol)
   Genes: (P_littoralis_Contig308_5_4) or (P_littoralis_Contig71_67_1) or (P_littoralis_Contig209_10_1) or (P_littoralis_Contig153_4_4)

Subsystem: 2-methyl-branched fatty acid beta-oxidation